Propanoate degradation in Moraxella catarrhalis

Class: Organic acid metabolism. Proteins placed by automatic annotation (unreviewed entries).

Member: aconitate hydratase (EC 4.2.1.3); 2-methylisocitrate dehydratase (EC 4.2.1.99). Genes: AO384_0911 (A0A198UJA7)
  citrate = D-threo-isocitrate [RHEA:10336]
  (2S,3R)-3-hydroxybutane-1,2,3-tricarboxylate = 2-methyl-cis-aconitate + H2O [RHEA:17941]
Member: methylisocitrate lyase (EC 4.1.3.30). Genes: prpB (AO384_0097, A0A198UPR4)
  (2S,3R)-3-hydroxybutane-1,2,3-tricarboxylate = pyruvate + succinate [RHEA:16809]
